Riboflavin biosynthesis in Erwinia tasmaniensis Et1/99

Class: Cofactor biosynthesis. Proteins placed by automatic annotation (unreviewed entries).

Sub-pathway: 5-amino-6-(D-ribitylamino)uracil from GTP
Step 1 of 4: GTP cyclohydrolase II (EC 3.5.4.25). Genes: ribA (ETA_16170, B2VKR7)
  GTP + 4 H2O = 2,5-diamino-6-hydroxy-4-(5-phosphoribosylamino)-pyrimidine + formate + 2 phosphate + 3 H(+) [RHEA:23704]
Step 2 of 4: diaminohydroxyphosphoribosylaminopyrimidine deaminase (EC 3.5.4.26); 5-amino-6-(5-phosphoribosylamino)uracil reductase (EC 1.1.1.193). Genes: ribD (ETA_25320, B2VHT1)
  2,5-diamino-6-hydroxy-4-(5-phosphoribosylamino)-pyrimidine + H2O + H(+) = 5-amino-6-(5-phospho-D-ribosylamino)uracil + NH4(+) [RHEA:21868]
  5-amino-6-(5-phospho-D-ribitylamino)uracil + NADP(+) = 5-amino-6-(5-phospho-D-ribosylamino)uracil + NADPH + H(+) [RHEA:17845]

Sub-pathway: riboflavin from 2-hydroxy-3-oxobutyl phosphate and 5-amino-6-(D-ribitylamino)uracil
Step 2 of 2: riboflavin synthase (EC 2.5.1.9). Genes: ribE (ETA_18100, B2VEM6)
  2 6,7-dimethyl-8-(1-D-ribityl)lumazine + H(+) = 5-amino-6-(D-ribitylamino)uracil + riboflavin [RHEA:20772]
